Organism: Mus musculus (translated from human by orthology)

Regulation collected from pathway and interaction resources:
- Ar (Androgen receptor) regulates transcription of [this gene product] [HTRIdb; PMID 20610535]

Target: Ccz1
Identifier: Q8C1Y8
Protein name: Vacuolar fusion protein CCZ1 homolog